Chorismate biosynthesis in Candidatus Contendobacter odensis Run_B_J11

Class: Metabolic intermediate biosynthesis. Proteins placed by automatic annotation (unreviewed entries).

Sub-pathway: chorismate from D-erythrose 4-phosphate and phosphoenolpyruvate
Step 1 of 7: 3-deoxy-7-phosphoheptulonate synthase (EC 2.5.1.54). Genes: BN874_1050001 (A0A7U7G7X4), aroF (BN874_690064, A0A7U7GEX5)
  D-erythrose 4-phosphate + phosphoenolpyruvate + H2O = 7-phospho-2-dehydro-3-deoxy-D-arabino-heptonate + phosphate [RHEA:14717]
Step 2 of 7: 3-dehydroquinate synthase (EC 4.2.3.4). Genes: aroB (BN874_810012, A0A7U7GFR3)
  7-phospho-2-dehydro-3-deoxy-D-arabino-heptonate = 3-dehydroquinate + phosphate [RHEA:21968]
Step 3 of 7: 3-dehydroquinate dehydratase (EC 4.2.1.10). Genes: aroQ (BN874_120097, A0A7U7J1Y5)
  3-dehydroquinate = 3-dehydroshikimate + H2O [RHEA:21096]
Step 4 of 7: shikimate dehydrogenase (NADP(+)) (EC 1.1.1.25). Genes: aroE (BN874_850012, A0A7U7J692)
  shikimate + NADP(+) = 3-dehydroshikimate + NADPH + H(+) [RHEA:17737]
Step 5 of 7: shikimate kinase (EC 2.7.1.71). Genes: aroK (BN874_810013, A0A7U7GFH4)
  shikimate + ATP = 3-phosphoshikimate + ADP + H(+) [RHEA:13121]
Step 7 of 7: chorismate synthase (EC 4.2.3.5). Genes: aroC (BN874_20045, A0A7U7J2C1)
  5-O-(1-carboxyvinyl)-3-phosphoshikimate = chorismate + phosphate [RHEA:21020]
